Secondary Metabolites: Threonine Biosynthesis from Aspartate (SMP0446550, PW463200)

Organism: Bacteroides sp. D22
Category: Metabolite Pathway / Metabolic
Propagated by homology from SMP0000992

Summary:
The biosynthesis of threonine starts with L-aspartic acid being phosphorylated by an ATP driven Aspartate kinase resulting in an a release of an ADP and an L-aspartyl-4-phosphate. This compound interacts with a hydrogen ion through an NADPH driven aspartate semialdehyde dehydrogenase resulting in the release of a phosphate, an NADP and a L-aspartate-semialdehyde.The latter compound interacts with a hydrogen ion through a NADPH driven aspartate kinase / homoserine dehydrogenase resulting in the release of an NADP and a L-homoserine. L-homoserine is phosphorylated through an ATP driven homoserine kinase resulting in the release of an ADP, a hydrogen ion and a O-phosphohomoserine. The latter compound then interacts with a water molecule threonine synthase resulting in the release of a phosphate and an L-threonine.

Reactions among these elements:
1. L-Aspartate-semialdehyde + Pyruvic acid <=> 2 Water + L-2,3-Dihydrodipicolinate; catalyst: 4-hydroxy-tetrahydrodipicolinate synthase
2. L-Aspartate-semialdehyde + Phosphate + NADP <= L-Aspartyl-4-phosphate + NADPH + Hydrogen Ion; catalyst: Aspartate-semialdehyde dehydrogenase
3. O-Phosphohomoserine + Water => Phosphate + L-Threonine; catalyst: threonine synthase

Proteins:
Aspartokinase; Aspartate-semialdehyde dehydrogenase; 4-diphosphocytidyl-2-C-methyl-D-erythritol kinase; Threonine synthase; 4-hydroxy-tetrahydrodipicolinate synthase

Genes in the diagram:
HMPREF0106_02204, asd, HMPREF0106_03618, ispE, HMPREF0106_03620, dapA

Compounds and other labels in the diagram:
Adenosine diphosphate; Adenosine triphosphate; Aspartate; Hydrogen Ion; L-2,3-Dihydrodipicolinate; L-Aspartate-semialdehyde; L-Aspartic acid; L-Aspartyl-4-phosphate; L-Homoserine; L-Threonine; NADP; NADPH; O-Phosphohomoserine; Phosphate; Pyruvic acid; Water